One subsystem of AGORA2 Rhizobium leguminosarum bv phaseoli CCGM1, a genome-scale metabolic model of Rhizobium leguminosarum bv phaseoli CCGM1, version 2.01: 15 reactions and 15 genes.

reaction | equation | compartment | EC | gene rule | PMID
1,4-beta-D-Glucan glucohydrolase | cellobiose + H2O => 2 D-glucose | cytosol | 3.2.1.21 | RLPCCGM1_RS24860 or RLPCCGM1_RS29460 | -
beta-glucosidase (methyl-alpha-D-glucoside) | H2O + alpha-Methyl-D-glucoside <=> D-glucose + methanol | cytosol | 3.2.1.21 | RLPCCGM1_RS29460 or RLPCCGM1_RS24860 | -
beta-glucosidase | H2O + beta-Methylglucoside <=> D-glucose + methanol | cytosol | 3.2.1.21 | RLPCCGM1_RS24860 or RLPCCGM1_RS29460 | -
beta-fructofuranosidase | H2O + Sucrose 6-phosphate => D-Fructose + D-Glucose 6-phosphate | cytosol | 3.2.1.26 | RLPCCGM1_RS29745 or RLPCCGM1_RS28855 or RLPCCGM1_RS31450 or RLPCCGM1_RS05900 | -
alpha,alpha-trehalose-phosphate synthase (UDP-forming) | D-Glucose 6-phosphate + UDPglucose => H+ + alpha,alpha-Trehalose 6-phosphate + UDP | cytosol | 2.4.1.15 | RLPCCGM1_RS19105 | -
trehalose-phosphatase | H2O + alpha,alpha-Trehalose 6-phosphate => phosphate + Trehalose | cytosol | 3.1.3.12 | RLPCCGM1_RS32750 | -
maltose trehalose isomerase | Trehalose <=> Maltose | cytosol | 5.4.99.16 | RLPCCGM1_RS26670 or RLPCCGM1_RS06780 | -
Amylomaltase (maltotriose) | Maltose + maltotriose => D-glucose + Maltotetraose | cytosol | 2.4.1.25 | RLPCCGM1_RS26740 | -
Amylomaltase (maltotetraose) | Maltose + Maltotetraose => D-glucose + maltopentaose | cytosol | 2.4.1.25 | RLPCCGM1_RS26740 | -
Amylomaltase (maltopentaose) | Maltose + maltopentaose => D-glucose + Maltohexaose | cytosol | 2.4.1.25 | RLPCCGM1_RS26740 | -
Amylomaltase (maltohexaose) | Maltose + Maltohexaose => D-glucose + maltoheptaose | cytosol | 2.4.1.25 | RLPCCGM1_RS26740 | -
Alpha-Glucosidase | H2O + Maltose => 2 D-glucose | cytosol | 3.2.1.20 | RLPCCGM1_RS11175 | -
maltose O-acetyltransferase | Acetyl-CoA + Maltose <=> Acetyl-maltose + CoA | cytosol | 2.3.1.79 | RLPCCGM1_RS17955 | -
glycogen synthase (ADPGlc) | ADP alpha-D-glucoside(2-) => ADP + Glycogen + H+ | cytosol | 2.4.1.21 | RLPCCGM1_RS13735 | -
glycogen phosphorylase | Glycogen + phosphate => D-Glucose 1-phosphate | cytosol | - | RLPCCGM1_RS13720 | -

Genes: RLPCCGM1_RS26740, RLPCCGM1_RS24860, RLPCCGM1_RS29460, RLPCCGM1_RS29745, RLPCCGM1_RS28855, RLPCCGM1_RS31450, RLPCCGM1_RS05900, RLPCCGM1_RS13720, RLPCCGM1_RS13735, RLPCCGM1_RS11175, RLPCCGM1_RS17955, RLPCCGM1_RS26670, RLPCCGM1_RS06780, RLPCCGM1_RS32750, RLPCCGM1_RS19105

Subsystem: Starch and sucrose metabolism